Organism: Microvirga lotononidis. Proteins placed by automatic annotation (unreviewed entries).

Sub-pathway: CO(2) and NH(3) from urea (urease route)
Step 1 of 1: urease (EC 3.5.1.5). Genes: ureA (MicloDRAFT_00047300, I4YW10), ureC (MicloDRAFT_00047310, I4YW11), ureB (MicloDRAFT_00010190, I4Z1X2), ureC (MicloDRAFT_00010200, I4Z1X3)
  urea + 2 H2O + H(+) = hydrogencarbonate + 2 NH4(+) [RHEA:20557]

Pathway: urea degradation (nitrogen metabolism) in Microvirga lotononidis.
